D-glucarate degradation in Comamonas testosteroni

Class: Carbohydrate acid metabolism. Proteins placed by automatic annotation (unreviewed entries).

Sub-pathway: 2,5-dioxopentanoate from D-glucarate
Step 2 of 2: 5-dehydro-4-deoxyglucarate dehydratase (EC 4.2.1.41). Genes: mosA (NCTC10698_00292, A0A8B4RYR9)
  5-dehydro-4-deoxy-D-glucarate + H(+) = 2,5-dioxopentanoate + CO2 + H2O [RHEA:24608]
